# DNA replication - Muribaculum gordoncarteri
KEGG pathway mgod03030
Organism: Muribaculum gordoncarteri (Prokaryotes > Bacteria > Bacteroidota > Muribaculum)
Derived from the reference map by orthology, which does not show that the pathway is active here.
Class: Genetic Information Processing > Replication and repair

[Genes]
- E7746_03880: 3'-5' exonuclease [K02342; EC 2.7.7.7]
- E7746_04180: exonuclease [K02342; EC 2.7.7.7]
- dnaE (E7746_08115): (GenBank) DNA polymerase III subunit alpha [K02337; EC 2.7.7.7]
- E7746_01025: DNA polymerase III subunit gamma/tau [K02343; EC 2.7.7.7]
- E7746_05200: DNA polymerase III subunit delta' [K02341; EC 2.7.7.7]
- holA (E7746_04075): (GenBank) DNA polymerase III subunit delta [K02340; EC 2.7.7.7]
- dnaN (E7746_03885): (GenBank) DNA polymerase III subunit beta [K02338; EC 2.7.7.7]
- dnaB (E7746_03960): (GenBank) replicative DNA helicase [K02314; EC 5.6.2.3]
- E7746_05555: DNA primase [K02316; EC 2.7.7.101]
- ssb (E7746_11715): (GenBank) single-stranded DNA-binding protein [K03111]
- ssb (E7746_14665): (GenBank) single-stranded DNA-binding protein [K03111]
- E7746_00730: ribonuclease H [K03469; EC 3.1.26.4]
- E7746_12510: ribonuclease HII [K03470; EC 3.1.26.4]
- polA (E7746_00780): (GenBank) DNA polymerase I [K02335; EC 2.7.7.7]
- ligA (E7746_08410): (GenBank) NAD-dependent DNA ligase LigA [K01972; EC 6.5.1.2]
